acetylcholine signaling pathway via muscarinic acetylcholine receptors engaging G alphaq protein family
Chinchilla lanigera, Rat Genome Database Pathway Ontology annotations

Acetylcholine signaling via receptor type M1, M3 and M5 primarily engages G alphaq protein family resulting in activation of phospholipase C and mobilization of intracellular calcium. The receptors are expressed in various areas of the brain and the cell membrane of effector tissues.

Identifier: PW:0000855
Parent terms: is a acetylcholine signaling pathway via muscarinic acetylcholine receptor
Evidence codes: ISO sequence orthology

Genes annotated directly (6):
- Chrm1 (cholinergic receptor muscarinic 1): ISO PMID:23841840
- Chrm3 (cholinergic receptor muscarinic 3): ISO PMID:23841840
- Chrm5 (cholinergic receptor muscarinic 5): ISO PMID:23841840
- Gna11 (G protein subunit alpha 11): ISO PMID:23759942
- Gna14 (G protein subunit alpha 14): ISO PMID:23759942
- Gnaq (G protein subunit alpha q): ISO PMID:23759942
